Organism: Homo sapiens

Components:
- SYNGR3 (Synaptogyrin-3, UniProt O43761)
- KLRC2 (NKG2-C type II integral membrane protein, UniProt P26717)
- LHFPL2 (LHFPL tetraspan subfamily member 2 protein, UniProt Q6ZUX7)
- KIAA1586 (E3 SUMO-protein ligase KIAA1586, UniProt Q9HCI6)

hu.MAP: huMAP3_12603.1
Evidence: machine learning method evidence used in automatic assertion (ECO:0008004)

Complex: Predicted complex KIAA1586-KLRC2-LHFPL2-SYNGR3
Complex Portal accession: CPX-14561